Lus10009055.g targets
Linum usitatissimum, PlantRegMap

Method: promoter motif matches that lie in conserved elements or pass the FunTFBS conservation filter

Targets with a functional binding site (FunTFBS) (8):
Lus10043376.g, Lus10010113.g, Lus10006579.g, Lus10042557.g, Lus10000891.g, Lus10011524.g, Lus10024074.g, Lus10027944.g
